Protein biosynthesis > ribosome biogenesis > small ribosomal subunit (SSU) > SSU proteome > component RPS5
Olea europaea, MapMan bin assignment (PLAZA 5.0)

Identifier: 17.1.3.1.6
Parent bin: Protein biosynthesis > ribosome biogenesis > small ribosomal subunit (SSU) > SSU proteome

Genes assigned to this bin (3):
- Oeu013904.1
- Oeu028103.1
- Oeu051771.1
